Organism: Medicago truncatula
Source: MapMan bin assignment (PLAZA 5.0)

Hydrolase acting on ester bond (18):
Medtr4g090610, Medtr1g052175, Medtr1g060850, Medtr1g052165, Medtr4g093620, Medtr1g110510, Medtr8g103840, Medtr0931s0010, Medtr2g012440, Medtr4g075280, Medtr5g013020, Medtr5g056160, Medtr4g008660, Medtr3g109700, Medtr1g060860, Medtr5g056560, Medtr7g007760, Medtr5g056140

Glycosylase (219):
Medtr4g067040, Medtr6g477770, Medtr2g103830, Medtr4g076440, Medtr7g033860, Medtr8g065010, Medtr2g030000, Medtr7g092470, Medtr5g043350, Medtr4g036680, Medtr5g085580, Medtr6g032820, Medtr4g066240, Medtr4g066280, Medtr1g022160, Medtr8g010090, Medtr1g100060, Medtr5g071520, Medtr4g112025, Medtr4g083500, Medtr3g098650, Medtr4g117040, Medtr1g013740, Medtr4g076470, Medtr3g462820,
Medtr4g116990, Medtr2g042740, Medtr3g080410, Medtr1g056640, Medtr5g090160, Medtr3g054320, Medtr3g031770, Medtr7g113570, Medtr7g088550, Medtr0108s0030, Medtr3g116510, Medtr2g095700, Medtr7g113910, Medtr1g077520, Medtr4g016920, Medtr4g120730, Medtr8g028725, Medtr1g053320, Medtr2g049400, Medtr2g034470, Medtr8g031180, Medtr7g051650, Medtr7g086010, Medtr8g099775, Medtr8g030930,
Medtr3g438050, Medtr8g007320, Medtr3g079750, Medtr6g086625, Medtr6g028110, Medtr7g068900, Medtr2g098540, Medtr1g078410, Medtr3g026620, Medtr4g076490, Medtr1g012390, Medtr3g084360, Medtr3g108600, Medtr4g094715, Medtr4g036775, Medtr7g091840, Medtr4g117030, Medtr4g076450, Medtr8g471000, Medtr2g029170, Medtr2g058670, Medtr2g043200, Medtr4g010200, Medtr4g034020, Medtr7g053500,
Medtr6g048610, Medtr7g110710, Medtr4g076255, Medtr6g028090, Medtr4g117000, Medtr7g068910, Medtr3g033790, Medtr7g072360, Medtr1g007810, Medtr1g100050, Medtr4g134280, Medtr2g103650, Medtr3g033810, Medtr4g069940, Medtr6g028080, Medtr8g010040, Medtr1g086390, Medtr0110s0030, Medtr1g013150, Medtr5g068740, Medtr7g072390, Medtr1g102230, Medtr4g088155, Medtr6g078180, Medtr2g058640,
Medtr7g051610, Medtr1g052430, Medtr8g092070, Medtr4g015420, Medtr7g085390, Medtr5g026610, Medtr2g435640, Medtr4g124440, Medtr2g435340, Medtr3g026280, Medtr5g069850, Medtr5g069800, Medtr7g090870, Medtr4g117020, Medtr4g066340, Medtr4g081530, Medtr4g126330, Medtr1g086030, Medtr7g026340, Medtr7g056747, Medtr4g066580, Medtr5g044000, Medtr5g034090, Medtr6g078330, Medtr7g081370,
Medtr6g078450, Medtr8g010080, Medtr8g065030, Medtr3g449590, Medtr4g076570, Medtr2g098790, Medtr1g015940, Medtr7g035415, Medtr7g051510, Medtr7g073640, Medtr8g008700, Medtr0110s0020, Medtr5g069740, Medtr1g100040, Medtr4g083660, Medtr8g102340, Medtr3g110320, Medtr5g097860, Medtr7g072370, Medtr8g009810, Medtr3g095050, Medtr4g052970, Medtr3g084380, Medtr6g028120, Medtr4g066640,
Medtr1g077480, Medtr6g477780, Medtr6g078380, Medtr5g063430, Medtr7g073650, Medtr6g086575, Medtr5g022590, Medtr8g010070, Medtr8g010050, Medtr1g010120, Medtr5g081720, Medtr1g082890, Medtr1g013730, Medtr0110s0040, Medtr4g015460, Medtr4g023000, Medtr7g081350, Medtr7g084040, Medtr7g078680, Medtr8g075330, Medtr4g124980, Medtr6g069140, Medtr4g066210, Medtr4g066630, Medtr3g026400,
Medtr2g034480, Medtr4g084050, Medtr2g019345, Medtr4g066590, Medtr7g086030, Medtr8g077320, Medtr4g119775, Medtr3g110280, Medtr2g100040, Medtr1g088630, Medtr3g094160, Medtr4g076430, Medtr4g083000, Medtr8g098840, Medtr3g096330, Medtr2g103410, Medtr4g066330, Medtr1g099850, Medtr6g088885, Medtr2g034440, Medtr2g032710, Medtr4g084480, Medtr4g120320, Medtr2g098520, Medtr1g088610,
Medtr8g010110, Medtr3g028720, Medtr4g076500, Medtr4g114850, Medtr8g012400, Medtr8g038650, Medtr4g116920, Medtr7g084030, Medtr7g110050, Medtr1g088160, Medtr2g058840, Medtr1g015920, Medtr1g084820, Medtr8g008765, Medtr6g028100, Medtr0157s0060, Medtr2g027560, Medtr2g086530, Medtr5g015720

Hydrolase acting on peptide bond (52):
Medtr5g088880 Medtr1g023810 Medtr1g009480 Medtr7g079230 Medtr4g079440 Medtr0024s0320 Medtr7g078310 Medtr2g016380 Medtr1g077060 Medtr2g039800 Medtr2g016180 Medtr5g019600 Medtr4g126030 Medtr2g015920 Medtr4g065077 Medtr3g115030 Medtr2g006200 Medtr1g042360 Medtr5g042410 Medtr8g087510 Medtr4g073660 Medtr8g072340 Medtr7g079130 Medtr2g090890 Medtr1g026380
Medtr1g042480 Medtr7g113480 Medtr1g040725 Medtr4g072340 Medtr2g015850 Medtr4g072790 Medtr5g042400 Medtr7g078600 Medtr4g126080 Medtr8g031580 Medtr1g025370 Medtr2g047960 Medtr3g029560 Medtr1g025450 Medtr7g078630 Medtr2g015930 Medtr7g079260 Medtr6g014000 Medtr2g016270 Medtr8g105550 Medtr3g083170 Medtr3g008180 Medtr7g078580 Medtr7g086240 Medtr8g086470
Medtr1g026370 Medtr3g082370

Hydrolase acting on carbon-nitrogen bond, other than peptide bond (5):
Medtr1g038920, Medtr0400s0010, Medtr5g058430, Medtr1g039010, Medtr3g007620

Hydrolase acting on acid anhydride (27):
Medtr1g047390, Medtr1g063240, Medtr1g094680, Medtr2g054680, Medtr3g062940, Medtr3g062950, Medtr3g063030, Medtr3g076590, Medtr4g036220, Medtr4g058005, Medtr4g084190, Medtr4g096870, Medtr4g104690, Medtr4g105480, Medtr4g113990, Medtr5g025280, Medtr6g026810, Medtr6g033000, Medtr7g052230, Medtr7g053220, Medtr7g075520, Medtr7g085090, Medtr7g085120, Medtr7g085150, Medtr7g085180,
Medtr7g085200, Medtr8g072360

MapMan bin: Enzyme classification > EC_3 hydrolases
Identifier: 50.3
Parent bin: Enzyme classification
Child terms with annotated genes: Enzyme classification > EC_3 hydrolases > EC_3.1 hydrolase acting on ester bond (18); Enzyme classification > EC_3 hydrolases > EC_3.2 glycosylase (219); Enzyme classification > EC_3 hydrolases > EC_3.4 hydrolase acting on peptide bond (peptidase) (52); Enzyme classification > EC_3 hydrolases > EC_3.5 hydrolase acting on carbon-nitrogen bond, other than peptide bond (5); Enzyme classification > EC_3 hydrolases > EC_3.6 hydrolase acting on acid anhydride (27)
